Protein homeostasis > ubiquitin-proteasome system > membrane-associated protein degradation > ER-associated protein degradation (ERAD) > HRD1 E3 ubiquitin ligase complex > adaptor protein component HRD3
Tripterygium wilfordii, MapMan bin assignment (PLAZA 5.0)

Identifier: 19.2.4.2.1.3
Parent bin: Protein homeostasis > ubiquitin-proteasome system > membrane-associated protein degradation > ER-associated protein degradation (ERAD) > HRD1 E3 ubiquitin ligase complex

Genes assigned to this bin (2):
- TWI81G0458
- TWI60G0360
